Organism: Xenopus tropicalis

Inferred computationally, by protein orthology, from the curated human pathway; names of forms and residue numbers follow that pathway's proteins.

Steps (the source gives no order):

1. BTN3A1 binds prenylated phosphoantigens
Inputs: BTN3A1(BTN3A2,BTN3A3) [plasma membrane] + phosphoantigens (pAgs) [extracellular region]
Outputs: BTN3A1(BTN3A2,BTN3A3):pAgs [plasma membrane]
Where:
  BTN3A1(BTN3A2,BTN3A3) = any of Homologues of BTN3A2, Homologues of BTN3A3, Homologues of BTN3A1
  Homologues of BTN3A2 = any of BTN3A2, mog(30-334), LOC100495695(30-334), LOC100486763(30-334), LOC100485074(30-334), LOC100496169(30-334), LOC100492877(30-334), XB5949738(30-334), LOC101731445(30-334), btn2a2(30-334)
  Homologues of BTN3A3 = any of BTN3A3, mog(30-584), LOC100495695(30-584), LOC100486763(30-584), LOC100485074(30-584), LOC100496169(30-584), LOC100492877(30-584), XB5949738(30-584), LOC101731445(30-584), btn2a2(30-584)
  Homologues of BTN3A1 = any of BTN3A1, mog(30-513), LOC100495695(30-513), LOC100486763(30-513), LOC100485074(30-513), LOC100496169(30-513), LOC100492877(30-513), XB5949738(30-513), LOC101731445(30-513), btn2a2(30-513)
  BTN3A1(BTN3A2,BTN3A3):pAgs = complex of BTN3A1(BTN3A2,BTN3A3), phosphoantigens (pAgs)
Evidence (PubMed): 26772212, 24703779, 25657647

2. BTNL2 binds activated T cells surface
Inputs: Activated T Cell surface + Homologues of BTNL2
Outputs: BTNL2: activated T Cell surface
Location: plasma membrane
Where:
  Homologues of BTNL2 = any of BTNL2, mog(1-482), LOC100495695(1-482), LOC100486763(1-482), LOC100485074(1-482), LOC100496169(1-482), LOC100492877(1-482), XB5949738(1-482), LOC101731445(1-482), btn2a2(1-482)
  BTNL2: activated T Cell surface = complex of Activated T Cell surface, Homologues of BTNL2
Evidence (PubMed): 23359506, 16751379, 19659809, 17610417, 25060581, 17237401

3. BTN3A1 and BTN1A1 binds periplakin (PPL)
Inputs: PPL [cytosol] + BTN3A1,BTN1A1 [plasma membrane]
Outputs: BTN3A1,BTN1A1:PPL [plasma membrane]
Where:
  BTN3A1,BTN1A1 = any of Homologues of BTN1A1, Homologues of BTN3A1
  Homologues of BTN1A1 = any of BTN1A1, mog(27-526), LOC100495695(27-526), LOC100486763(27-526), LOC100485074(27-526), LOC100496169(27-526), LOC100492877(27-526), XB5949738(27-526), LOC101731445(27-526), btn2a2(27-526)
  BTN3A1,BTN1A1:PPL = complex of PPL, BTN3A1,BTN1A1
Evidence (PubMed): 25637025

4. BTN2A2 binds T cell surface
Inputs: Activated T Cell surface + Homologues of BTN2A2
Outputs: BTN2A2:activated T Cell surface
Location: plasma membrane
Where:
  Homologues of BTN2A2 = any of BTN2A2, mog(33-523), LOC100495695(33-523), LOC100486763(33-523), LOC100485074(33-523), LOC100496169(33-523), LOC100492877(33-523), XB5949738(33-523), LOC101731445(33-523)
  BTN2A2:activated T Cell surface = complex of Activated T Cell surface, Homologues of BTN2A2
Evidence (PubMed): 20208008, 26809444, 23833122

5. BTN1A1 binds xanthine oxidoreductase (XDH)
Inputs: Homologues of BTN1A1 [plasma membrane] + XDH [cytosol]
Outputs: BTN1A1:XDH [plasma membrane]
Where:
  BTN1A1:XDH = complex of Homologues of BTN1A1, XDH
Evidence (PubMed): 19531472, 12502743

Members (12): A0A6I8PY83, LOC100485074, LOC100486763, LOC100492877, LOC100495695, LOC100496169, LOC101731445, XB5949738, btn2a2, mog, ppl, xdh

Pathway: Butyrophilin (BTN) family interactions
Reactome R-XTR-8851680

Part of: Adaptive Immune System

Evidence (PubMed): 22030238, 15226505, 26772212, 25060581, 23000944